Organism: Stratiformator vulcanicus. Proteins placed by automatic annotation (unreviewed entries).

Sub-pathway: 2-hydroxy-3-oxobutyl phosphate from D-ribulose 5-phosphate
Step 1 of 1: 3,4-dihydroxy-2-butanone-4-phosphate synthase (EC 4.1.99.12); GTP cyclohydrolase II (EC 3.5.4.25). Genes: ribBA (Pan189_27230, A0A517R372)
  D-ribulose 5-phosphate = (2S)-2-hydroxy-3-oxobutyl phosphate + formate + H(+) [RHEA:18457]
  GTP + 4 H2O = 2,5-diamino-6-hydroxy-4-(5-phosphoribosylamino)-pyrimidine + formate + 2 phosphate + 3 H(+) [RHEA:23704]

Sub-pathway: 5-amino-6-(D-ribitylamino)uracil from GTP
Step 2 of 4: diaminohydroxyphosphoribosylaminopyrimidine deaminase (EC 3.5.4.26); 5-amino-6-(5-phosphoribosylamino)uracil reductase (EC 1.1.1.193). Genes: ribD (Pan189_32500, A0A517R4P6)
  2,5-diamino-6-hydroxy-4-(5-phosphoribosylamino)-pyrimidine + H2O + H(+) = 5-amino-6-(5-phospho-D-ribosylamino)uracil + NH4(+) [RHEA:21868]
  5-amino-6-(5-phospho-D-ribitylamino)uracil + NADP(+) = 5-amino-6-(5-phospho-D-ribosylamino)uracil + NADPH + H(+) [RHEA:17845]

Sub-pathway: riboflavin from 2-hydroxy-3-oxobutyl phosphate and 5-amino-6-(D-ribitylamino)uracil
Step 1 of 2: 6,7-dimethyl-8-ribityllumazine synthase (EC 2.5.1.78). Genes: ribH (Pan189_37910, A0A517R659)
  (2S)-2-hydroxy-3-oxobutyl phosphate + 5-amino-6-(D-ribitylamino)uracil = 6,7-dimethyl-8-(1-D-ribityl)lumazine + phosphate + 2 H2O + H(+) [RHEA:26152]

Pathway: riboflavin biosynthesis (cofactor biosynthesis) in Stratiformator vulcanicus.
